A KEGG organism pathway
Organism: Hydra vulgaris (swiftwater hydra) (Eukaryotes > Animals > other Eumetazoa > Cnidarians)
The steps and any description are KEGG's general ones. This genome's genes are matched to them by orthology.

Genes
- LOC100204043 (100204043): RING-box protein 1 isoform X1 [K03868; EC 2.3.2.32]
- LOC100199190 (100199190): cullin-4A isoform X1 [K10609]
- LOC100203542 (100203542): DNA damage-binding protein 1 isoform X1 [K10610]
- LOC100208477 (100208477): DNA repair protein complementing XP-C cells homolog isoform X1 [K10838]
- LOC100201209 (100201209): UV excision repair protein RAD23 homolog B isoform X1 [K10839]
- LOC100205713 (100205713): DNA excision repair protein ERCC-8 isoform X1 [K10570]
- LOC100206578 (100206578): uncharacterized protein LOC100206578 isoform X1 [K10841]
- LOC105846731 (105846731): UV-stimulated scaffold protein A [K23720]
- LOC100204431 (100204431): putative uncharacterized protein DDB_G0280555 [K03006; EC 2.7.7.6]
- LOC100204515 (100204515): DNA-directed RNA polymerase II subunit RPB1 isoform X1 [K03006; EC 2.7.7.6]
- LOC100208869 (100208869): DNA-directed RNA polymerase II subunit RPB2 isoform X1 [K03010; EC 2.7.7.6]
- LOC100200529 (100200529): DNA-directed RNA polymerase II subunit RPB3 [K03011]
- LOC100214917 (100214917): DNA-directed RNA polymerase II subunit RPB4 [K03012]
- LOC100208454 (100208454): DNA-directed RNA polymerases I, II, and III subunit RPABC1 isoform X1 [K03013]
- LOC101241478 (101241478): DNA-directed RNA polymerases I, II, and III subunit RPABC2 isoform X1 [K03014]
- LOC100197989 (100197989): DNA-directed RNA polymerase II subunit RPB7 [K03015]
- LOC136075472 (136075472): DNA-directed RNA polymerases I, II, and III subunit RPABC3-like isoform X1 [K03016]
- LOC100210790 (100210790): DNA-directed RNA polymerase II subunit RPB9 isoform X1 [K03017]
- LOC100198493 (100198493): DNA-directed RNA polymerase II subunit RPB11 [K03008]
- LOC100197655 (100197655): cyclin-dependent kinase 7 isoform X1 [K02202; EC 2.7.11.22, 2.7.11.23]
- LOC100211005 (100211005): CDK-activating kinase assembly factor MAT1 isoform X1 [K10842]
- LOC100213308 (100213308): cyclin-H [K06634]
- LOC100208821 (100208821): TFIIH basal transcription factor complex helicase XPB subunit-like [K10843; EC 5.6.2.4]
- LOC100200345 (100200345): general transcription and DNA repair factor IIH helicase subunit XPD isoform X1 [K10844; EC 5.6.2.3]
- LOC100213291 (100213291): general transcription factor IIH subunit 1 isoform X1 [K03141]
- LOC100200565 (100200565): general transcription factor IIH subunit 2 isoform X1 [K03142]
- LOC100201597 (100201597): general transcription factor IIH subunit 3 isoform X1 [K03143]
- LOC100211920 (100211920): general transcription factor IIH subunit 4 [K03144]
- LOC100198919 (100198919): DNA excision repair protein ERCC-5 homolog isoform X1 [K10846]
- LOC100209409 (100209409): DNA repair protein complementing XP-A cells homolog [K10847]
- LOC100196971 (100196971): replication protein A 70 kDa DNA-binding subunit isoform X1 [K07466]
- LOC100214070 (100214070): replication protein A 32 kDa subunit isoform X1 [K10739]
- LOC100208760 (100208760): replication protein A 14 kDa subunit [K10740]
- LOC101236335 (101236335): uncharacterized protein LOC101236335 isoform X1 [K10849]
- LOC100200641 (100200641): DNA polymerase delta catalytic subunit isoform X1 [K02327; EC 2.7.7.7]
- LOC100214471 (100214471): DNA polymerase delta subunit 2 isoform X1 [K02328]
- LOC100207477 (100207477): DNA polymerase epsilon catalytic subunit A isoform X1 [K02324; EC 2.7.7.7]
- LOC100197376 (100197376): DNA polymerase epsilon subunit 2 isoform X1 [K02325; EC 2.7.7.7]
- LOC100213235 (100213235): DNA polymerase epsilon subunit 3 isoform X1 [K02326; EC 2.7.7.7]
- LOC100204143 (100204143): proliferating cell nuclear antigen [K04802]
- rfc1 (100190918): replication factor C large subunit [K10754]
- LOC100199898 (100199898): replication factor C subunit 2 isoform X1 [K10755]
- LOC100205184 (100205184): replication factor C subunit 4 isoform X1 [K10755]
- LOC100206290 (100206290): replication factor C subunit 3 [K10756]
- LOC100208083 (100208083): replication factor C subunit 5 isoform X1 [K10756]
- LOC101236243 (101236243): replication factor C subunit 5-like [K10756]
- LOC100206246 (100206246): DNA ligase 1 isoform X1 [K10747; EC 6.5.1.1, 6.5.1.6, 6.5.1.7]

This pathway is Nucleotide excision repair - Hydra vulgaris (swiftwater hydra).
KEGG pathway hmg03420
Class: Genetic Information Processing > Replication and repair

Nucleotide excision repair (NER) is a mechanism to recognize and repair bulky DNA damage caused by compounds, environmental carcinogens, and exposure to UV-light. In humans hereditary defects in the NER pathway are linked to at least three diseases: xeroderma pigmentosum (XP), Cockayne syndrome (CS), and trichothiodystrophy (TTD). The repair of damaged DNA involves at least 30 polypeptides within two different sub-pathways of NER known as transcription-coupled repair (TCR-NER) and global genome repair (GGR-NER). TCR refers to the expedited repair of lesions located in the actively transcribed strand of genes by RNA polymerase II (RNAP II). In GGR-NER the first step of damage recognition involves XPC-hHR23B complex together with XPE complex (in prokaryotes, uvrAB complex). The following steps of GGR-NER and TCR-NER are similar.
